A KEGG organism pathway
Organism: Salicibibacter halophilus (Prokaryotes > Bacteria > Bacilli > Salicibibacter)
Genes are placed on KEGG's reference pathway by orthology. The organism may not use every step.

Reaction sequence 1
1) L-Glutamyl-tRNA(Glu) => (S)-4-Amino-5-oxopentanoate. L-Glutamyl-tRNA(Glu) + NADPH + H+ <=> (S)-4-Amino-5-oxopentanoate + tRNA(Glu) + NADP+ (R04109, EC 1.2.1.70). Catalysed by glutamyl-tRNA reductase: EPH95_07495.
2) (S)-4-Amino-5-oxopentanoate => 5-Aminolevulinate. 5-Aminolevulinate <=> (S)-4-Amino-5-oxopentanoate (R02272, EC 5.4.3.8). Catalysed by glutamate-1-semialdehyde 2,1-aminomutase: EPH95_07035, hemL (EPH95_07470).
3) 5-Aminolevulinate => Porphobilinogen. 2 5-Aminolevulinate <=> Porphobilinogen + 2 H2O (R00036, EC 4.2.1.24). Catalysed by porphobilinogen synthase: hemB (EPH95_07475).
4) Porphobilinogen => Hydroxymethylbilane. 4 Porphobilinogen + H2O <=> Hydroxymethylbilane + 4 Ammonia (R00084, EC 2.5.1.61). Catalysed by hydroxymethylbilane synthase: EPH95_07485.
5) Hydroxymethylbilane => Uroporphyrinogen III. Hydroxymethylbilane <=> Uroporphyrinogen III + H2O (R03165, EC 4.2.1.75). Catalysed by uroporphyrinogen-III synthase: EPH95_07480, EPH95_14075; uroporphyrinogen III methyltransferase / synthase: cobA (EPH95_05750), cobA (EPH95_11480).
6) Uroporphyrinogen III => Coproporphyrinogen III. Uroporphyrinogen III <=> Coproporphyrinogen III + 4 CO2 (R03197, EC 4.1.1.37). Catalysed by uroporphyrinogen decarboxylase: hemE (EPH95_17895).
7) Coproporphyrinogen III => Coproporphyrin III. Coproporphyrinogen III + 3 Oxygen <=> Coproporphyrin III + 3 Hydrogen peroxide (R04178, EC 1.3.3.15). Catalysed by protoporphyrinogen/coproporphyrinogen III oxidase: hemG (EPH95_17905).
8) Coproporphyrin III => Fe-coproporphyrin III. Fe-coproporphyrin III + 2 H+ <=> Coproporphyrin III + Fe2+ (R11329, EC 4.99.1.9). Catalysed by protoporphyrin/coproporphyrin ferrochelatase: hemH (EPH95_17900).
9) Fe-coproporphyrin III => Heme. Fe-coproporphyrin III + 2 Hydrogen peroxide <=> Heme + 2 CO2 + 4 H2O (R11522, EC 1.3.98.5). Catalysed by hydrogen peroxide-dependent heme synthase: EPH95_11350.

Reaction sequence 2 (genes listed for only part of it)
1) L-Glutamate => L-Glutamyl-tRNA(Glu). Reaction R05578. No gene is listed for this step.
2) L-Glutamyl-tRNA(Glu) => (S)-4-Amino-5-oxopentanoate. Reaction R04109 (EPH95_07495), as in step 1 of reaction sequence 1.
3) (S)-4-Amino-5-oxopentanoate => 5-Aminolevulinate. Reaction R02272 (EPH95_07035, hemL), as in step 2 of reaction sequence 1.
4) 5-Aminolevulinate => Porphobilinogen. Reaction R00036 (hemB), as in step 3 of reaction sequence 1.
5) Porphobilinogen => Hydroxymethylbilane. Reaction R00084 (EPH95_07485), as in step 4 of reaction sequence 1.
6) Hydroxymethylbilane => Uroporphyrinogen III. Reaction R03165 (EPH95_07480, EPH95_14075, cobA), as in step 5 of reaction sequence 1.
7) Uroporphyrinogen III => Coproporphyrinogen III. Reaction R03197 (hemE), as in step 6 of reaction sequence 1.
8) Coproporphyrinogen III => Protoporphyrinogen IX. Reaction R03220 or R06895. No gene is listed for this step.
9) Protoporphyrinogen IX => Protoporphyrin. Protoporphyrinogen IX + 3 Oxygen <=> Protoporphyrin + 3 Hydrogen peroxide (R03222, EC 1.3.3.4). Catalysed by protoporphyrinogen/coproporphyrinogen III oxidase: hemG.
10) Protoporphyrin => Heme. Protoporphyrin + Fe2+ <=> Heme + 2 H+ (R00310, EC 4.98.1.1). Catalysed by protoporphyrin/coproporphyrin ferrochelatase: hemH.

Further reactions
* Uroporphyrinogen III => Precorrin 2. 2 S-Adenosyl-L-methionine + Uroporphyrinogen III <=> 2 S-Adenosyl-L-homocysteine + Precorrin 2 (R03194, EC 2.1.1.107). Catalysed by uroporphyrinogen III methyltransferase / synthase: cobA.
* Sirohydrochlorin => Cobalt-sirohydrochlorin. Sirohydrochlorin + Cobalt ion <=> Cobalt-sirohydrochlorin + 2 H+ (R05807, EC 4.99.1.3). Catalysed by sirohydrochlorin cobaltochelatase: EPH95_14085.
* Uroporphyrinogen I => Coproporphyrinogen I. Uroporphyrinogen I <=> Coproporphyrinogen I + 4 CO2 (R04972, EC 4.1.1.37). Catalysed by uroporphyrinogen decarboxylase: hemE.
* Heme => Heme O. Heme + H2O + trans,trans-Farnesyl diphosphate <=> Heme O + Diphosphate (R07411, EC 2.5.1.141). Catalysed by heme o synthase: EPH95_05115.

Other genes on the map
* EPH95_05120: heme

Name of this pathway: Porphyrin metabolism - Salicibibacter halophilus
KEGG pathway sale00860
Class: Metabolism > Metabolism of cofactors and vitamins

Modules complete in this genome
* Heme biosynthesis, bacteria, glutamyl-tRNA => coproporphyrin III => heme (M00926)
